# External stimuli response > symbiont > symbiosis signalling pathway > ubiquitin E3 ligase (CERBERUS/LIN)

Organism: Davidia involucrata
Source: MapMan bin assignment (PLAZA 5.0)

Genes assigned to this bin (3):
- Dinv31850
- Dinv39523
- Dinv36664

Identifier: 26.10.1.9
Parent bin: External stimuli response > symbiont > symbiosis signalling pathway
